L-histidine biosynthesis in Aeromicrobium phragmitis

Class: Amino-acid biosynthesis. Proteins placed by automatic annotation (unreviewed entries).

Sub-pathway: L-histidine from 5-phospho-alpha-D-ribose 1-diphosphate
Step 1 of 9: ATP phosphoribosyltransferase (EC 2.4.2.17). Genes: hisG (D9V41_11860, A0A3L8PJI5)
  1-(5-phospho-beta-D-ribosyl)-ATP + diphosphate = 5-phospho-alpha-D-ribose 1-diphosphate + ATP [RHEA:18473]
Step 2 of 9: phosphoribosyl-ATP diphosphatase (EC 3.6.1.31). Genes: hisE (D9V41_11855, A0A3L8PJP2)
  1-(5-phospho-beta-D-ribosyl)-ATP + H2O = 1-(5-phospho-beta-D-ribosyl)-5'-AMP + diphosphate + H(+) [RHEA:22828]
Step 3 of 9: phosphoribosyl-AMP cyclohydrolase (EC 3.5.4.19); phosphoribosyl-ATP diphosphatase (EC 3.6.1.31). Genes: hisI (D9V41_08265, A0A3L8PKP4)
  1-(5-phospho-beta-D-ribosyl)-5'-AMP + H2O = 1-(5-phospho-beta-D-ribosyl)-5-[(5-phospho-beta-D-ribosylamino)methylideneamino]imidazole-4-carboxamide [RHEA:20049]
  1-(5-phospho-beta-D-ribosyl)-ATP + H2O = 1-(5-phospho-beta-D-ribosyl)-5'-AMP + diphosphate + H(+) [RHEA:22828]
Step 4 of 9: 1-(5-phosphoribosyl)-5-[(5-phosphoribosylamino)methylideneamino]imidazole-4-carboxamide isomerase (EC 5.3.1.16). Genes: priA (D9V41_08290, A0A3L8PKG7)
  1-(5-phospho-beta-D-ribosyl)-5-[(5-phospho-beta-D-ribosylamino)methylideneamino]imidazole-4-carboxamide = 5-[(5-phospho-1-deoxy-D-ribulos-1-ylimino)methylamino]-1-(5-phospho-beta-D-ribosyl)imidazole-4-carboxamide [RHEA:15469]
Step 5 of 9: imidazole glycerol-phosphate synthase (EC 4.3.2.10). Genes: hisF (D9V41_08280, A0A3L8PL16)
  5-[(5-phospho-1-deoxy-D-ribulos-1-ylimino)methylamino]-1-(5-phospho-beta-D-ribosyl)imidazole-4-carboxamide + L-glutamine = D-erythro-1-(imidazol-4-yl)glycerol 3-phosphate + 5-amino-1-(5-phospho-beta-D-ribosyl)imidazole-4-carboxamide + L-glutamate + H(+) [RHEA:24793]
Step 5 of 9: imidazole glycerol-phosphate synthase (EC 4.3.2.10); glutaminase (EC 3.5.1.2). Genes: hisH (D9V41_08300, A0A3L8PN25)
  5-[(5-phospho-1-deoxy-D-ribulos-1-ylimino)methylamino]-1-(5-phospho-beta-D-ribosyl)imidazole-4-carboxamide + L-glutamine = D-erythro-1-(imidazol-4-yl)glycerol 3-phosphate + 5-amino-1-(5-phospho-beta-D-ribosyl)imidazole-4-carboxamide + L-glutamate + H(+) [RHEA:24793]
  L-glutamine + H2O = L-glutamate + NH4(+) [RHEA:15889]
Step 6 of 9: imidazoleglycerol-phosphate dehydratase (EC 4.2.1.19). Genes: hisB (D9V41_08305, A0A3L8PM65)
  D-erythro-1-(imidazol-4-yl)glycerol 3-phosphate = 3-(imidazol-4-yl)-2-oxopropyl phosphate + H2O [RHEA:11040]
Step 7 of 9: histidinol-phosphate transaminase (EC 2.6.1.9). Genes: hisC (D9V41_08310, A0A3L8PKX9)
  L-histidinol phosphate + 2-oxoglutarate = 3-(imidazol-4-yl)-2-oxopropyl phosphate + L-glutamate [RHEA:23744]
Step 9 of 9: histidinol dehydrogenase (EC 1.1.1.23). Genes: hisD (D9V41_08315, A0A3L8PMS2)
  L-histidinol + 2 NAD(+) + H2O = L-histidine + 2 NADH + 3 H(+) [RHEA:20641]
